Teichoic acid biosynthesis in Neobacillus bataviensis

Class: Cell wall biogenesis. Proteins placed by automatic annotation (unreviewed entries).

Member: N-acetylglucosaminyldiphosphoundecaprenol N-acetyl-beta-D-mannosaminyltransferase (EC 2.4.1.187). Genes: FB550_11838 (A0A561CN68)
  UDP-N-acetyl-alpha-D-mannosamine + N-acetyl-alpha-D-glucosaminyl-di-trans,octa-cis-undecaprenyl diphosphate = N-acetyl-beta-D-mannosaminyl-(1->4)-N-acetyl-alpha-D-glucosaminyl di-trans,octa-cis-undecaprenyl diphosphate + UDP + H(+) [RHEA:16053]
